# Streptomycin biosynthesis - Candidatus Beckwithbacteria bacterium GW2011_GWC1_49_16
KEGG pathway mib00521
Organism: Candidatus Beckwithbacteria bacterium GW2011_GWC1_49_16 (Prokaryotes > Bacteria > Bacteria incertae sedis > Bacteria candidate phyla)
Projected from a reference pathway through KEGG orthologs, so not all of it need apply to this organism.
Class: Metabolism > Biosynthesis of other secondary metabolites

## dTDP-L-Rha biosynthesis, Glc-1P => dTDP-L-Rha (module M00793, complete in this genome)
1) D-Glucose 1-phosphate => dTDP-glucose. dTTP + D-Glucose 1-phosphate <=> Diphosphate + dTDP-glucose (R02328, EC 2.7.7.24). Catalysed by glucose-1-phosphate thymidylyltransferase: UY43_C0001G0799.
2) dTDP-glucose => dTDP-4-oxo-6-deoxy-D-glucose. dTDP-glucose <=> dTDP-4-oxo-6-deoxy-D-glucose + H2O (R06513, EC 4.2.1.46). Catalysed by dTDP-glucose 4,6-dehydratase: UY43_C0001G0786.
3) dTDP-4-oxo-6-deoxy-D-glucose <=> dTDP-4-dehydro-beta-L-rhamnose (R06514, EC 5.1.3.13). Catalysed by dTDP-4-dehydrorhamnose 3,5-epimerase: UY43_C0001G0785.
4) dTDP-4-dehydro-beta-L-rhamnose => dTDP-L-rhamnose. dTDP-L-rhamnose + NADP+ <=> dTDP-4-dehydro-beta-L-rhamnose + NADPH + H+ (R02777, EC 1.1.1.133). Catalysed by dTDP-4-dehydrorhamnose reductase: UY43_C0001G0784.

## Further reactions
1D-myo-Inositol 3-phosphate => myo-Inositol. 1D-myo-Inositol 3-phosphate + H2O <=> myo-Inositol + Orthophosphate (R01187, EC 3.1.3.25). Catalysed by myo-inositol-1(or 4)-monophosphatase: UY43_C0001G0880.

## Modules complete in this genome
dTDP-L-Rha biosynthesis, Glc-1P => dTDP-L-Rha (M00793)
